Phytohormone action > gibberellin > biosynthesis > gibberellin 3-oxidase
Allium sativum, MapMan bin assignment (PLAZA 5.0)

Identifier: 11.6.1.6
Parent bin: Phytohormone action > gibberellin > biosynthesis

Genes assigned to this bin (1):
- Asa3G02513
